Organism: Kangiella geojedonensis. Proteins placed by automatic annotation (unreviewed entries).

Sub-pathway: glutaryl-CoA from L-lysine
Step 6 of 6: dihydrolipoyllysine-residue succinyltransferase (EC 2.3.1.61). Genes: TQ33_0909 (A0A0F6TQH0)
  N(6)-[(R)-dihydrolipoyl]-L-lysyl-[protein] + succinyl-CoA = N(6)-[(R)-S(8)-succinyldihydrolipoyl]-L-lysyl-[protein] + CoA [RHEA:15213]

Pathway: L-lysine degradation via saccharopine pathway (amino-acid degradation) in Kangiella geojedonensis.
